Nitrate reduction (assimilation) in Rugamonas apoptosis

Class: Nitrogen metabolism. Proteins placed by automatic annotation (unreviewed entries).

Other members. Genes: nirB (H3H39_21920, A0A7W2FDG4)
